RNA processing > RNA surveillance > mRNA deadenylation-dependent decay > mRNA deadenylation > CCR4-NOT complex > component NOT3/5
Oryza brachyantha, MapMan bin assignment (PLAZA 5.0)

Identifier: 16.4.2.1.2.5
Parent bin: RNA processing > RNA surveillance > mRNA deadenylation-dependent decay > mRNA deadenylation > CCR4-NOT complex

Genes assigned to this bin (1):
- LOC102722561 (CCR4-NOT transcription complex subunit 3)
